TRNA-queuosine biosynthesis in Marinobacter zhejiangensis

Class: tRNA modification. Proteins placed by automatic annotation (unreviewed entries).

Member: preQ1 synthase (EC 1.7.1.13). Genes: queF (SAMN04487963_1841, A0A1I4P702)
  7-aminomethyl-7-carbaguanine + 2 NADP(+) = 7-cyano-7-carbaguanine + 2 NADPH + 3 H(+) [RHEA:13409]
Member: tRNA-guanosine(34) preQ1 transglycosylase (EC 2.4.2.29). Genes: tgt (SAMN04487963_1858, A0A1I4P8P3)
  7-aminomethyl-7-carbaguanine + guanosine(34) in tRNA = 7-aminomethyl-7-carbaguanosine(34) in tRNA + guanine [RHEA:24104]
Member: S-adenosylmethionine:tRNA ribosyltransferase-isomerase (EC 2.4.99.17). Genes: queA (SAMN04487963_1857, A0A1I4P871)
  7-aminomethyl-7-carbaguanosine(34) in tRNA + S-adenosyl-L-methionine = epoxyqueuosine(34) in tRNA + adenine + L-methionine + 2 H(+) [RHEA:32155]
Member: epoxyqueuosine reductase (EC 1.17.99.6). Genes: queG (SAMN04487963_2400, A0A1I4QHW8)
  epoxyqueuosine(34) in tRNA + AH2 = queuosine(34) in tRNA + A + H2O [RHEA:32159]
